KBase model GCF_000024465.1: Glycine, serine and threonine metabolism
Organism: Puniceispirillum marinum (SeqCode)
25 reactions and 35 genes.
The model file names no subsystems; reactions are grouped by the subsystem or pathway that their identifiers have in BiGG, VMH, KEGG or MetaCyc, so a group may be only a fragment of its pathway.

- ATP + L-Aspartate ⇌ ADP + 4-Phospho-L-aspartate in the cytosol. ATP:L-aspartate 4-phosphotransferase (EC 2.7.2.4), encoded by SAR116_RS09890.
- NADPH + H+ + 4-Phospho-L-aspartate → NADP + Phosphate + L-Aspartate4-semialdehyde in the cytosol. L-Aspartate-4-semialdehyde:NADP+ oxidoreductase (phosphorylating) (EC 1.2.1.11), encoded by SAR116_RS09380.
- NAD + L-Homoserine ⇌ NADH + H+ + L-Aspartate4-semialdehyde in the cytosol. L-Homoserine:NAD+ oxidoreductase (EC 1.1.1.3), encoded by SAR116_RS02510.
- NADP + L-Homoserine ⇌ NADPH + H+ + L-Aspartate4-semialdehyde in the cytosol. L-Homoserine:NADP+ oxidoreductase (EC 1.1.1.3), encoded by SAR116_RS02510.
- ATP + Glycerate ⇌ ADP + H+ + 3-Phosphoglycerate in the cytosol. ATP:(R)-glycerate 3-phosphotransferase (EC 2.7.1.31), encoded by SAR116_RS12650.
- NAD + 3-Phosphoglycerate ⇌ NADH + H+ + 3-Phosphonooxypyruvate in the cytosol. 3-Phospho-D-glycerate:NAD+ 2-oxidoreductase (EC 1.1.1.95), encoded by SAR116_RS07645 and SAR116_RS08980 and SAR116_RS11825 and SAR116_RS04635 and SAR116_RS12645.
- 2-Oxoglutarate + phosphoserine ⇌ L-Glutamate + 3-Phosphonooxypyruvate in the cytosol. 3-Phosphoserine:2-oxoglutarate aminotransferase (EC 2.6.1.52), encoded by SAR116_RS11820.
- H2O + O2 + Sarcosine → H2O2 + Glycine + Formaldehyde in the cytosol. Sarcosine:oxygen oxidoreductase (demethylating) (EC 1.5.3.1), encoded by SAR116_RS01245 and SAR116_RS05385 and SAR116_RS05395 and SAR116_RS01740 and SAR116_RS01255 and SAR116_RS01750.
- H2O + Glycine + 5-10-Methylenetetrahydrofolate ⇌ L-Serine + Tetrahydrofolate in the cytosol. 5,10-Methylenetetrahydrofolate:glycine hydroxymethyltransferase (EC 2.1.2.1), encoded by SAR116_RS00810.
- L-Serine + Indoleglycerol phosphate → H2O + L-Tryptophan + Glyceraldehyde3-phosphate in the cytosol. L-serine hydro-lyase [adding 1-C-(indol-3-yl)glycerol 3-phosphate; L-tryptophan and glyceraldehyde-3-phosphate-forming] (EC 4.2.1.20), encoded by SAR116_RS06410 and SAR116_RS06405.
- Tetrahydrofolate + S-Aminomethyldihydrolipoylprotein → NH3 + 5-10-Methylenetetrahydrofolate + Dihydrolipolprotein in the cytosol. S-aminomethyldihydrolipoylprotein:(6S)-tetrahydrofolate aminomethyltransferase (ammonia-forming) (EC 2.1.2.10), encoded by SAR116_RS06910 and SAR116_RS06915.
- NAD + Dihydrolipolprotein ⇌ NADH + H+ + Lipoylprotein in the cytosol. dihydrolipoylprotein:NAD+ oxidoreductase (EC 1.8.1.4), encoded by (SAR116_RS06915 and SAR116_RS06920) or SAR116_RS06915.
- Glycine + H+ + Lipoylprotein → CO2 + S-Aminomethyldihydrolipoylprotein in the cytosol. glycine:lipoylprotein oxidoreductase (decarboxylating and acceptor-aminomethylating) (EC 1.4.4.2), encoded by SAR116_RS06920.
- H2O + O2 + Glycine → NH3 + H2O2 + Glyoxalate in the cytosol. glycine:oxygen oxidoreductase (deaminating) (EC 1.4.3.19, 1.4.3.2, 1.4.3.3), encoded by SAR116_RS10160.
- Glycine + H+ + Succinyl-CoA → CoA + CO2 + 5-Aminolevulinate in the cytosol. Succinyl-CoA:glycine C-succinyl-transferase(decarboxylating) (EC 2.3.1.37), encoded by SAR116_RS00400.
- L-Threonine ⇌ Glycine + Acetaldehyde in the cytosol. L-threonine acetaldehyde-lyase (glycine-forming) (EC 4.1.2.5), encoded by SAR116_RS11125.
- NADP + Glycerate ⇌ NADPH + H+ + Hydroxypyruvate in the cytosol. D-Glycerate:NADP+ 2-oxidoreductase (EC 1.1.1.79, 1.1.1.81), encoded by SAR116_RS08105.
- NAD + Glycerate ⇌ NADH + H+ + Hydroxypyruvate in the cytosol. D-Glycerate:NAD+ 2-oxidoreductase (EC 1.1.1.26, 1.1.1.29, 1.1.1.81), encoded by SAR116_RS08105.
- ATP + L-Homoserine ⇌ ADP + H+ + O-Phospho-L-homoserine in the cytosol. ATP:L-homoserine O-phosphotransferase (EC 2.7.1.39), encoded by SAR116_RS05650.
- H2O + O-Phospho-L-homoserine → Phosphate + L-Threonine in the cytosol. O-phospho-L-homoserine phosphate-lyase (adding water;L-threonine-forming) (EC 4.2.3.1, 4.2.99.2), encoded by SAR116_RS05680.
- L-Threonine → NH3 + 2-Oxobutyrate in the cytosol. L-threonine ammonia-lyase (2-oxobutanoate-forming) (EC 4.3.1.19), encoded by SAR116_RS02715 and SAR116_RS12445.
- H2O + phosphoserine → Phosphate + L-Serine in the cytosol. O-phospho-L-serine phosphohydrolase (EC 3.1.3.3), encoded by SAR116_RS03680.
- NAD + Choline ⇌ NADH + H+ + Betaine aldehyde in the cytosol. choline dehydrogenase (EC 1.1.1.1), encoded by SAR116_RS10305 and SAR116_RS10940 and SAR116_RS10325.
- H2O + NAD + Betaine aldehyde → NADH + 2 H+ + BET in the cytosol. p-cumic alcohol:NAD+ oxidoreductase (EC 1.2.1.8), encoded by SAR116_RS07190.
- H2O + NADP + Betaine aldehyde → NADPH + 2 H+ + BET in the cytosol. p-Cumic alcohol:NADP+ oxidoreductase (EC 1.2.1.8), encoded by SAR116_RS07190.